# Bacterial chemotaxis - Roseobacter litoralis
KEGG pathway rli02030
Organism: Roseobacter litoralis (Prokaryotes > Bacteria > Alphaproteobacteria > Roseobacter)
Projected from a reference pathway through KEGG orthologs, so not all of it need apply to this organism.
Class: Cellular Processes > Cell motility

Chemotaxis is the process by which cells sense chemical gradients in their environment and then move towards more favorable conditions. In chemotaxis, events at the receptors control autophosphorylation of the CheA histidine kinase, and the phosphohistidine is the substrate for the response regulator CheY, which catalyzes the transfer of the phosphoryl group to a conserved aspartate. The resulting CheY-P can interact with the switch mechanism in the motor. This interaction causes a change in behavior, such as in direction or speed of rotation of flagella.

Interactions and regulation (reference wiring, genes placed by orthology):
* cheA activates cheY/RLO149_c013750 [cheY] and cheB/RLO149_c023360 [cheBR] by phosphorylation.
* cheB/RLO149_c023360 [cheBR] activates and inhibits RLO149_c012980 [mcp] group (RLO149_c012980 [mcp], RLO149_c019540 [mcp], RLO149_c020450 [mcp], RLO149_c033050 [mcp]) by demethylation.
* RLO149_c012980 [mcp] group activates the complex of cheW + cheA.
* cheY/RLO149_c013750 [cheY] acts indirectly on the complex of RLO149_c000510 [fliN] + RLO149_c016020 [fliM] + fliG.
* The complex of RLO149_c000510 [fliN] + RLO149_c016020 [fliM] + fliG acts indirectly on the complex of motA + RLO149_c027410 [motB]/RLO149_c037130 [motB].
* cheD activates RLO149_c012980 [mcp] group.
* cheR/RLO149_c023360 [cheBR] activates and inhibits RLO149_c012980 [mcp] group by methylation.
* RLO149_c000510 [fliN] inhibits cheY/RLO149_c013750 [cheY] by dephosphorylation.
* D-Ribose activates RLO149_c037950 [rbsB].

Genes:
* RLO149_c012980: putative methyl-accepting chemotaxis protein [K03406]
* RLO149_c019540: methyl-accepting chemotaxis protein-like protein [K03406]
* RLO149_c020450: methyl-accepting chemotaxis protein-like protein [K03406]
* RLO149_c033050: methyl-accepting chemotaxis-like protein [K03406]
* RLO149_c037950: hypothetical protein [K10439]
* cheA (RLO149_c013740): chemotaxis histidine kinase CheA [K03407; EC 2.7.13.3]
* cheW (RLO149_c013730): chemotaxis protein CheW [K03408]
* cheY (RLO149_c013710): putative chemotaxis protein CheY [K03413]
* RLO149_c013750: putative response regulator receiver protein, CheY like protein [K03413]
* cheB (RLO149_c025970): chemotaxis response regulator protein-glutamate methylesterase CheB [K03412; EC 3.1.1.61, 3.5.1.44]
* RLO149_c023360: putative regulatory protein [K13924; EC 2.1.1.80, 3.1.1.61]
* cheD (RLO149_c025960): putative chemoreceptor glutamine deamidase CheD [K03411; EC 3.5.1.44]
* cheR (RLO149_c013720): chemotaxis protein methyltransferase CheR [K00575; EC 2.1.1.80]
* fliG (RLO149_c019970): putative flagellar motor switch protein FliG [K02410]
* RLO149_c016020: hypothetical protein [K02416]
* RLO149_c000510: flagellar motor switch protein FliN-like protein [K02417]
* motA (RLO149_c000450): chemotaxis protein MotA [K02556]
* RLO149_c027410: OmpA-like protein [K02557]
* RLO149_c037130: MotB-like protein [K02557]
